Linoleic acid metabolism in Sulfobacillus acidophilus (strain ATCC 700253 / DSM 10332 / NAL)
Subsystem of Path2Models BMID000000140616, a genome-scale metabolic model of Sulfobacillus acidophilus (strain ATCC 700253 / DSM 10332 / NAL). It holds 1 reaction and 2 genes.
The model assigns no subsystems; reactions are grouped by the KEGG pathway of their KEGG reaction, so a group may be only a fragment of its pathway. Arrows are two-way because the pipeline did not curate directions.

- 2 H2O + gamma-linolenate + an oxidized electron acceptor <-> AH2 + linoleate + dioxygen in the intracellular. Linoleoyl-CoA,hydrogen-donor:oxygen oxidoreductase (EC 1.14.19.-, 1.14.19.3), encoded by MetaCyc_GHYT_1030_MONOMER or MetaCyc_GHYT_1076_MONOMER.

Genes: MetaCyc_GHYT_1030_MONOMER, MetaCyc_GHYT_1076_MONOMER